MapMan bin: RNA processing > messenger ribonucleoprotein particle (mRNP) > mRNP export > TREX-2 mRNP trafficking complex > PCID2/Thp1 component
Species: Cyanidioschyzon merolae
Database: MapMan bin assignment (Mercator4 X4, Ensembl Plants 39)
Identifier: 16.9.1.2.2
Parent bin: RNA processing > messenger ribonucleoprotein particle (mRNP) > mRNP export > TREX-2 mRNP trafficking complex

Genes assigned to this bin (1):
- CYME_CMR046C (similar to COP9 signalosome subunit Csn12)
